Organism: Segatella copri DSM 18205, genome GCF_020735445.1 (Bacteroidota); 7 of 12 orthologous groups of one pathway present.

- MetL1, Aspartate kinase (COG0527; EC 2.7.2.4): LK433_RS07785 (WP_006848735.1, 813 aa), LK433_RS09045 (WP_006846458.1, 440 aa)
  L-aspartate + ATP = 4-phospho-L-aspartate + ADP
- Asd, Aspartate-semialdehyde dehydrogenase (COG0136; EC 1.2.1.11): LK433_RS05385 (WP_006848280.1, 337 aa)
  L-aspartate 4-semialdehyde + phosphate + NADP(+) = 4-phospho-L-aspartate + NADPH + H(+)
- DapA, 4-hydroxy-tetrahydrodipicolinate synthase (COG0329; EC 4.3.3.7): LK433_RS10365 (WP_006846753.1, 295 aa)
  L-aspartate 4-semialdehyde + pyruvate = (2S,4S)-4-hydroxy-2,3,4,5-tetrahydrodipicolinate + H2O + H(+)
- DapB, 4-hydroxy-tetrahydrodipicolinate reductase (COG0289; EC 1.17.1.8): LK433_RS01985 (WP_006848940.1, 253 aa)
  (1) (S)-2,3,4,5-tetrahydrodipicolinate + NAD(+) + H2O = (2S,4S)-4-hydroxy-2,3,4,5-tetrahydrodipicolinate + NADH + H(+). (2) (S)-2,3,4,5-tetrahydrodipicolinate + NADP(+) + H2O = (2S,4S)-4-hydroxy-2,3,4,5-tetrahydrodipicolinate + NADPH + H(+)
- DapF, Diaminopimelate epimerase (COG0253; EC 5.1.1.7): LK433_RS04830 (WP_040553946.1, 279 aa)
  (2S,6S)-2,6-diaminopimelate = meso-2,6-diaminopimelate
- LysA, Diaminopimelate decarboxylase (COG0019; EC 4.1.1.20): LK433_RS07860 (WP_006849492.1, 391 aa), LK433_RS09040 (WP_006846457.1, 385 aa)
  meso-2,6-diaminopimelate + H(+) = L-lysine + CO2
- Saccharopine reductase, EC 1.5.1.10 (COG1748): LK433_RS03835 (WP_006848470.1, 413 aa), LK433_RS04505 (WP_006849374.1, 299 aa)
Not found in this genome: DapD (COG2171), AbgB (COG1473), ARO8 (COG1167), LysX (COG0189), Lys2b (COG3320)

Pathway or system: Lysine biosynthesis.
